Homologous recombination - Clostridium saccharolyticum WM1
KEGG pathway csh03440
Organism: Clostridium saccharolyticum WM1 (Prokaryotes > Bacteria > Clostridia > Lacrimispora)
Genes are placed on KEGG's reference pathway by orthology. The organism may not use every step.
Class: Genetic Information Processing > Replication and repair

Homologous recombination (HR) is essential for the accurate repair of DNA double-strand breaks (DSBs), potentially lethal lesions. HR takes place in the late S-G2 phase of the cell cycle and involves the generation of a single-stranded region of DNA, followed by strand invasion, formation of a Holliday junction, DNA synthesis using the intact strand as a template, branch migration and resolution. It is investigated that RecA/Rad51 family proteins play a central role. The breast cancer susceptibility protein Brca2 and the RecQ helicase BLM (Bloom syndrome mutated) are tumor suppressors that maintain genome integrity, at least in part, through HR.

Genes
- Closa_0654: single-stranded-DNA-specific exonuclease RecJ [K07462; EC 3.1.-.-]
- Closa_0232: single-strand binding protein [K03111]
- Closa_0004: DNA replication and repair protein RecF [K03629]
- Closa_0905: DNA repair protein RecO [K03584]
- Closa_0176: recombination protein RecR [K06187]
- Closa_0674: recA protein [K03553]
- Closa_2238: Holliday junction DNA helicase RuvA [K03550]
- Closa_2237: Holliday junction DNA helicase RuvB [K03551; EC 5.6.2.4]
- Closa_1960: ATP-dependent DNA helicase RecG [K03655; EC 5.6.2.4]
- Closa_0395: helicase, RecD/TraA family [K03581; EC 3.1.11.5]
- Closa_1102: helicase, RecD/TraA family [K03581; EC 3.1.11.5]
- Closa_1089: DNA polymerase III, alpha subunit [K02337; EC 2.7.7.7]
- Closa_1861: DNA polymerase III, alpha subunit [K03763; EC 2.7.7.7]
- Closa_0002: DNA polymerase III, beta subunit [K02338; EC 2.7.7.7]
- Closa_0174: DNA polymerase III, subunits gamma and tau [K02343; EC 2.7.7.7]
- Closa_0839: DNA polymerase III, delta subunit [K02340; EC 2.7.7.7]
- Closa_0026: DNA polymerase III, delta prime subunit [K02341; EC 2.7.7.7]
- Closa_0349: DNA polymerase III, epsilon subunit [K02342; EC 2.7.7.7]
- Closa_3063: DNA polymerase III, epsilon subunit [K02342; EC 2.7.7.7]
- Closa_2127: primosomal protein N' [K04066; EC 5.6.2.4]
